GMP biosynthesis in Paenibacillus pini JCM 16418

Class: Purine metabolism. Proteins placed by automatic annotation (unreviewed entries).

Other members. Genes: JCM16418_3809 (W7YYE6)
